Leuconostoc mesenteroides DMLM19
================================

Carbohydrate-active enzymes of this genome, by CAZy family (locus or protein name [GenBank protein]).
Taxonomy ID: 1245
Lineage: cellular organisms; Bacteria; Bacillati; Bacillota; Bacilli; Lactobacillales; Lactobacillaceae; Leuconostoc
Glycoside Hydrolases (GH) in 29 proteins; GlycosylTransferases (GT) in 27 proteins; Carbohydrate Esterases (CE) in 1 proteins; Carbohydrate-Binding Modules (CBM) in 5 proteins

GH1 (2): ACOTJ7_04575 [XQS98760.1]; ACOTJ7_04420 [XQS98730.1]
GH2 (1): ACOTJ7_05820 [XQS97220.1]
GH3 (1): ACOTJ7_04290 [XQS98704.1]
GH5 (1): ACOTJ7_04165 [XQS98679.1]
GH8 (1): ACOTJ7_07340 [XQS97513.1]
GH13 (6): ACOTJ7_04455 [XQS98736.1]; ACOTJ7_01880 (GtfA) [XQS98239.1]; ACOTJ7_04400 [XQS98726.1]; ACOTJ7_04390 [XQS98724.1]; ACOTJ7_04070 [XQS98660.1]; ACOTJ7_02500 [XQS98356.1]
GH25 (3): ACOTJ7_05910 [XQS97236.1]; ACOTJ7_06580 [XQS97366.1]; ACOTJ7_02575 [XQS98370.1]
GH32 (3): ACOTJ7_06560 [XQS97362.1]; ACOTJ7_01400 [XQS98149.1]; ACOTJ7_03500 [XQS98549.1]
GH36 (1): ACOTJ7_04325 [XQS98711.1]
GH42 (1): ACOTJ7_04155 [XQS98677.1]
GH43+CBM91 (1): ACOTJ7_04170 [XQS98680.1]
GH65 (1): ACOTJ7_04375 [XQS98721.1]
GH68 (2): ACOTJ7_06565 [XQS97363.1]; ACOTJ7_06570 [XQS97364.1]
GH70 (2): ACOTJ7_07935 [XQS97626.1]; ACOTJ7_07910 [XQS97621.1]
GH73 (2): ACOTJ7_02775 [XQS98409.1]; ACOTJ7_02310 [XQS98318.1]
GHnc (1): ACOTJ7_05955 [XQS97245.1]
GT2 (10): ACOTJ7_06655 [XQS97381.1]; ACOTJ7_07335 [XQS97512.1]; ACOTJ7_06645 [XQS97379.1]; ACOTJ7_06635 [XQS97377.1]; ACOTJ7_00495 [XQS97997.1]; ACOTJ7_04815 [XQS97031.1]; ACOTJ7_06665 [XQS97383.1]; ACOTJ7_06525 [XQS97355.1]; ACOTJ7_06505 [XQS97351.1]; ACOTJ7_04470 [XQS98739.1]
GT4 (8): ACOTJ7_00055 [XQS97930.1]; ACOTJ7_01900 [XQS98243.1]; ACOTJ7_06660 [XQS97382.1]; ACOTJ7_01895 [XQS98242.1]; ACOTJ7_08790 [XQS97778.1]; ACOTJ7_00220 [XQS97944.1]; ACOTJ7_06685 (Cps2T) [XQS97387.1]; ACOTJ7_00050 [XQS97929.1]
GT8 (1): ACOTJ7_04690 [XQS98779.1]
GT28 (1): ACOTJ7_07000 (MurG) [XQS97447.1]
GT51 (2): ACOTJ7_05440 [XQS97145.1]; ACOTJ7_03205 [XQS98492.1]
GT111 (1): ACOTJ7_06535 [XQS97357.1]
GT113 (1): ACOTJ7_02140 [XQS98284.1]
GT119 (2): ACOTJ7_07490 [XQS97542.1]; ACOTJ7_01260 [XQS98123.1]
GTnc (1): ACOTJ7_06680 [XQS97386.1]
CE9 (1): ACOTJ7_02085 (NagA) [XQS98274.1]
CBM50 (2): ACOTJ7_03165 [XQS98484.1]; ACOTJ7_08500 [XQS97723.1]
CBM50+CBM50 (1): ACOTJ7_01580 [XQS98182.1]
CBM50+CBM50+CBM50 (1): ACOTJ7_01590 [XQS98184.1]